A KEGG organism pathway
Organism: Castor canadensis (American beaver) (Eukaryotes > Animals > Mammals > Rodents)
Genes are placed on KEGG's reference pathway by orthology. The organism may not use every step.

Interactions and regulation (reference wiring, genes placed by orthology):
  Key: -> activation, -| inhibition, => induced expression, =| repressed expression, --- binding, -+- dissociation, ..> indirect effect, -/- lost interaction, ... state change.
  Cd80/Cd86 -> Cd28
  Faslg -> Fas
  Cd40lg -> Cd40
  109677916 [IGH] -> 109680770 [TSHR]
  Cd86 -> Cd28
  109677916 [IGH] -| 109680770 [TSHR]

Genes:
  Tpo (109698840): thyroid peroxidase [K00431; EC 1.11.1.8]
  109676124: granzyme B-like [K01353; EC 3.4.21.79]
  109679265: granzyme B-like [K01353; EC 3.4.21.79]
  109679269: granzyme B-like [K01353; EC 3.4.21.79]
  109679271: granzyme-like protein 2 [K01353; EC 3.4.21.79]
  109679272: granzyme-like protein 2 [K01353; EC 3.4.21.79]
  109679273: granzyme-like protein 2 [K01353; EC 3.4.21.79]
  109679320: mast cell protease 8-like [K01353; EC 3.4.21.79]
  109680646: granzyme B-like [K01353; EC 3.4.21.79]
  Cd40 (109689299): tumor necrosis factor receptor superfamily member 5 isoform X1 [K03160]
  Cd40lg (109681519): CD40 ligand [K03161]
  109680770: thyrotropin receptor [K04249]
  Faslg (109689125): tumor necrosis factor ligand superfamily member 6 [K04389]
  Fas (109691142): tumor necrosis factor receptor superfamily member 6 isoform X1 [K04390]
  Tshb (109682241): thyrotropin subunit beta [K05251]
  Cd80 (109694534): T-lymphocyte activation antigen CD80 [K05412]
  Cd86 (109682249): T-lymphocyte activation antigen CD86 [K05413]
  109688729: interferon alpha [K05414]
  109688957: interferon alpha [K05414]
  109689103: interferon alpha [K05414]
  109689580: interferon alpha [K05414]
  109689666: interferon alpha [K05414]
  109689888: interferon alpha [K05414]
  109689981: interferon alpha [K05414]
  109690286: interferon alpha [K05414]
  109690431: interferon alpha [K05414]
  109690928: interferon alpha [K05414]
  109702568: interferon alpha [K05414]
  Il5 (109694178): interleukin-5 [K05428]
  Il2 (109691916): interleukin-2 [K05429]
  Il4 (109694185): interleukin-4 [K05430]
  Il10 (109688365): interleukin-10 [K05443]
  Cd28 (109694003): T-cell-specific surface glycoprotein CD28 [K06470]
  Ctla4 (109674452): cytotoxic T-lymphocyte protein 4 [K06538]
  109687279: MHC class I antigen [K06751]
  109687282: MHC class I antigen [K06751]
  109687284: MHC class I antigen [K06751]
  109687287: MHC class I antigen [K06751]
  109690375: MHC class I antigen [K06751]
  109690377: MHC class I antigen [K06751]
  109700906: MHC class I antigen [K06751]
  109674664: MHC class II antigen [K06752]
  109674665: MHC class II antigen [K06752]
  109674702: MHC class II antigen [K06752]
  109674703: MHC class II antigen [K06752]
  109685982: MHC class II antigen [K06752]
  109686673: MHC class II antigen [K06752]
  109686675: MHC class II antigen [K06752]
  109686676: MHC class II antigen [K06752]
  109686704: MHC class II antigen [K06752]
  109686705: MHC class II antigen [K06752]
  109695178: MHC class II antigen [K06752]
  109695186: MHC class II antigen [K06752]
  109695196: MHC class II antigen [K06752]
  109677916: uncharacterized protein LOC109677916 [K06856]
  Prf1 (109685328): perforin 1 [K07818]
  Cga (109675369): glycoprotein hormones alpha chain [K08522]
  Tg (109697098): thyroglobulin [K10809]

The pathway described above: Autoimmune thyroid disease - Castor canadensis (American beaver)
KEGG pathway ccan05320
Class: Human Diseases > Immune disease
